# External stimuli response > symbiont > symbiosis signalling pathway > CCaMK-IPD3 kinase complex > component CCaMK

Organism: Triticum dicoccoides
Source: MapMan bin assignment (PLAZA 5.0)

Genes assigned to this bin (1):
- TRIDC1BG051680

Identifier: 26.10.1.5.1
Parent bin: External stimuli response > symbiont > symbiosis signalling pathway > CCaMK-IPD3 kinase complex
